FMN biosynthesis in Albidovulum denitrificans

Class: Cofactor biosynthesis. Proteins placed by automatic annotation (unreviewed entries).

Sub-pathway: FMN from riboflavin (ATP route)
Step 1 of 1: riboflavin kinase (EC 2.7.1.26); FAD synthase (EC 2.7.7.2). Genes: LX70_01315 (A0A2S8S9N4)
  riboflavin + ATP = FMN + ADP + H(+) [RHEA:14357]
  FMN + ATP + H(+) = FAD + diphosphate [RHEA:17237]
